Fatty acid degradation - Corynebacterium resistens
KEGG pathway crd00071
Organism: Corynebacterium resistens (Prokaryotes > Bacteria > Actinomycetota > Corynebacterium)
Genes are placed on KEGG's reference pathway by orthology. The organism may not use every step.
Class: Metabolism > Lipid metabolism

## beta-Oxidation (module M00087, partly present)
(1) Palmitoyl-CoA => trans-Hexadec-2-enoyl-CoA. Palmitoyl-CoA + FAD <=> trans-Hexadec-2-enoyl-CoA + FADH2 (R01279, EC 1.3.3.6, 1.3.8.7, 1.3.8.8). Catalysed by acyl-CoA oxidase: acx (CRES_1991); acyl-CoA dehydrogenase: fadE4 (CRES_0201); long-chain-acyl-CoA dehydrogenase: fadE2 (CRES_2009).
(2) trans-Hexadec-2-enoyl-CoA <=> (S)-3-Hydroxyhexadecanoyl-CoA. (S)-3-Hydroxyhexadecanoyl-CoA <=> trans-Hexadec-2-enoyl-CoA + H2O (R04738, EC 4.2.1.17). Catalysed by enoyl-CoA hydratase: echA2 (CRES_0096); 3-hydroxyacyl-CoA dehydrogenase / enoyl-CoA hydratase / 3-hydroxybutyryl-CoA epimerase: fadB1 (CRES_0562).
(3) (S)-3-Hydroxyhexadecanoyl-CoA <=> 3-Oxopalmitoyl-CoA. (S)-3-Hydroxyhexadecanoyl-CoA + NAD+ <=> 3-Oxopalmitoyl-CoA + NADH + H+ (R04737, EC 1.1.1.35). Catalysed by 3-hydroxyacyl-CoA dehydrogenase / enoyl-CoA hydratase / 3-hydroxybutyryl-CoA epimerase: fadB1.
(4) 3-Oxopalmitoyl-CoA <=> Tetradecanoyl-CoA + Acetyl-CoA. Reaction R03991. No gene is listed for this step.
(5) Tetradecanoyl-CoA => trans-Tetradec-2-enoyl-CoA. Tetradecanoyl-CoA + FAD <=> trans-Tetradec-2-enoyl-CoA + FADH2 (R03990, EC 1.3.3.6, 1.3.8.7, 1.3.8.8). Catalysed by acyl-CoA oxidase: acx; acyl-CoA dehydrogenase: fadE4; long-chain-acyl-CoA dehydrogenase: fadE2.
(6) trans-Tetradec-2-enoyl-CoA <=> (S)-3-Hydroxytetradecanoyl-CoA. (S)-3-Hydroxytetradecanoyl-CoA <=> trans-Tetradec-2-enoyl-CoA + H2O (R04740, EC 4.2.1.17). Catalysed by enoyl-CoA hydratase: echA2; 3-hydroxyacyl-CoA dehydrogenase / enoyl-CoA hydratase / 3-hydroxybutyryl-CoA epimerase: fadB1.
(7) (S)-3-Hydroxytetradecanoyl-CoA <=> 3-Oxotetradecanoyl-CoA. (S)-3-Hydroxytetradecanoyl-CoA + NAD+ <=> 3-Oxotetradecanoyl-CoA + NADH (R04739, EC 1.1.1.35). Catalysed by 3-hydroxyacyl-CoA dehydrogenase / enoyl-CoA hydratase / 3-hydroxybutyryl-CoA epimerase: fadB1.
(8) 3-Oxotetradecanoyl-CoA <=> Lauroyl-CoA + Acetyl-CoA. Reaction R03858. No gene is listed for this step.
(9) Lauroyl-CoA => 2-trans-Dodecenoyl-CoA. Lauroyl-CoA + FAD <=> 2-trans-Dodecenoyl-CoA + FADH2 (R03857, EC 1.3.3.6, 1.3.8.7, 1.3.8.8). Catalysed by acyl-CoA oxidase: acx; acyl-CoA dehydrogenase: fadE4; long-chain-acyl-CoA dehydrogenase: fadE2.
(10) 2-trans-Dodecenoyl-CoA <=> (S)-3-Hydroxydodecanoyl-CoA. (S)-3-Hydroxydodecanoyl-CoA <=> 2-trans-Dodecenoyl-CoA + H2O (R04170, EC 4.2.1.17). Catalysed by enoyl-CoA hydratase: echA2; 3-hydroxyacyl-CoA dehydrogenase / enoyl-CoA hydratase / 3-hydroxybutyryl-CoA epimerase: fadB1.
(11) (S)-3-Hydroxydodecanoyl-CoA <=> 3-Oxododecanoyl-CoA. (S)-3-Hydroxydodecanoyl-CoA + NAD+ <=> 3-Oxododecanoyl-CoA + NADH + H+ (R04741, EC 1.1.1.35). Catalysed by 3-hydroxyacyl-CoA dehydrogenase / enoyl-CoA hydratase / 3-hydroxybutyryl-CoA epimerase: fadB1.
(12) 3-Oxododecanoyl-CoA <=> Decanoyl-CoA + Acetyl-CoA. Reaction R04742. No gene is listed for this step.
(13) Decanoyl-CoA => trans-Dec-2-enoyl-CoA. Decanoyl-CoA + FAD <=> trans-Dec-2-enoyl-CoA + FADH2 (R04754, EC 1.3.3.6, 1.3.8.7, 1.3.8.8). Catalysed by acyl-CoA oxidase: acx; acyl-CoA dehydrogenase: fadE4; long-chain-acyl-CoA dehydrogenase: fadE2.
(14) trans-Dec-2-enoyl-CoA <=> (S)-Hydroxydecanoyl-CoA. (S)-Hydroxydecanoyl-CoA <=> trans-Dec-2-enoyl-CoA + H2O (R04744, EC 4.2.1.17). Catalysed by enoyl-CoA hydratase: echA2; 3-hydroxyacyl-CoA dehydrogenase / enoyl-CoA hydratase / 3-hydroxybutyryl-CoA epimerase: fadB1.
(15) (S)-Hydroxydecanoyl-CoA <=> 3-Oxodecanoyl-CoA. Reaction R04743. No gene is listed for this step.
(16) 3-Oxodecanoyl-CoA <=> Octanoyl-CoA + Acetyl-CoA. Reaction R03778. No gene is listed for this step.
(17) Octanoyl-CoA => trans-Oct-2-enoyl-CoA. Octanoyl-CoA + FAD <=> trans-Oct-2-enoyl-CoA + FADH2 (R03777, EC 1.3.3.6, 1.3.8.7, 1.3.8.8). Catalysed by acyl-CoA oxidase: acx; acyl-CoA dehydrogenase: fadE4; long-chain-acyl-CoA dehydrogenase: fadE2.
(18) trans-Oct-2-enoyl-CoA <=> (S)-3-Hydroxyoctanoyl-CoA. (S)-3-Hydroxyoctanoyl-CoA <=> trans-Oct-2-enoyl-CoA + H2O (R04746, EC 4.2.1.17). Catalysed by enoyl-CoA hydratase: echA2; 3-hydroxyacyl-CoA dehydrogenase / enoyl-CoA hydratase / 3-hydroxybutyryl-CoA epimerase: fadB1.
(19) (S)-3-Hydroxyoctanoyl-CoA <=> 3-Oxooctanoyl-CoA. (S)-3-Hydroxyoctanoyl-CoA + NAD+ <=> 3-Oxooctanoyl-CoA + NADH + H+ (R04745, EC 1.1.1.35). Catalysed by 3-hydroxyacyl-CoA dehydrogenase / enoyl-CoA hydratase / 3-hydroxybutyryl-CoA epimerase: fadB1.
(20) 3-Oxooctanoyl-CoA <=> Hexanoyl-CoA + Acetyl-CoA. Reaction R04747. No gene is listed for this step.
(21) Hexanoyl-CoA => trans-Hex-2-enoyl-CoA. Hexanoyl-CoA + FAD <=> trans-Hex-2-enoyl-CoA + FADH2 (R04751, EC 1.3.3.6, 1.3.8.7, 1.3.8.8). Catalysed by acyl-CoA oxidase: acx; acyl-CoA dehydrogenase: fadE4; long-chain-acyl-CoA dehydrogenase: fadE2.
(22) trans-Hex-2-enoyl-CoA <=> (S)-Hydroxyhexanoyl-CoA. (S)-Hydroxyhexanoyl-CoA <=> trans-Hex-2-enoyl-CoA + H2O (R04749, EC 4.2.1.17). Catalysed by enoyl-CoA hydratase: echA2; 3-hydroxyacyl-CoA dehydrogenase / enoyl-CoA hydratase / 3-hydroxybutyryl-CoA epimerase: fadB1.
(23) (S)-Hydroxyhexanoyl-CoA <=> 3-Oxohexanoyl-CoA. (S)-Hydroxyhexanoyl-CoA + NAD+ <=> 3-Oxohexanoyl-CoA + NADH + H+ (R04748, EC 1.1.1.35). Catalysed by 3-hydroxyacyl-CoA dehydrogenase / enoyl-CoA hydratase / 3-hydroxybutyryl-CoA epimerase: fadB1.
(24) 3-Oxohexanoyl-CoA <=> Butanoyl-CoA + Acetyl-CoA. Acetyl-CoA + Butanoyl-CoA <=> CoA + 3-Oxohexanoyl-CoA (R01177, EC 2.3.1.9). Catalysed by acetyl-CoA C-acetyltransferase: fadA1 (CRES_0563), fadA2 (CRES_0919), fadA3 (CRES_1674).
(25) Butanoyl-CoA => Crotonoyl-CoA. Butanoyl-CoA + FAD <=> FADH2 + Crotonoyl-CoA (R01175, EC 1.3.3.6, 1.3.8.7). Catalysed by acyl-CoA oxidase: acx; acyl-CoA dehydrogenase: fadE4.
(26) Crotonoyl-CoA <=> (S)-3-Hydroxybutanoyl-CoA. (S)-3-Hydroxybutanoyl-CoA <=> Crotonoyl-CoA + H2O (R03026, EC 4.2.1.17). Catalysed by enoyl-CoA hydratase: echA2; 3-hydroxyacyl-CoA dehydrogenase / enoyl-CoA hydratase / 3-hydroxybutyryl-CoA epimerase: fadB1.
(27) (S)-3-Hydroxybutanoyl-CoA <=> Acetoacetyl-CoA. (S)-3-Hydroxybutanoyl-CoA + NAD+ <=> Acetoacetyl-CoA + NADH + H+ (R01975, EC 1.1.1.35). Catalysed by 3-hydroxyacyl-CoA dehydrogenase / enoyl-CoA hydratase / 3-hydroxybutyryl-CoA epimerase: fadB1.
(28) Acetoacetyl-CoA <=> Acetyl-CoA. 2 Acetyl-CoA <=> CoA + Acetoacetyl-CoA (R00238, EC 2.3.1.9). Catalysed by acetyl-CoA C-acetyltransferase: fadA1, fadA2, fadA3.

## Further reactions
Hexadecanoic acid <=> Palmitoyl-CoA. ATP + Hexadecanoic acid + CoA <=> AMP + Palmitoyl-CoA + Diphosphate (R01280, EC 6.2.1.3). Catalysed by long-chain-fatty-acid---CoA ligase: fadD3 (CRES_0674), fadD6 (CRES_1965), fadD7 (CRES_2107).
(S)-3-Hydroxybutanoyl-CoA <=> (R)-3-Hydroxybutanoyl-CoA (R03276, EC 5.1.2.3). Catalysed by 3-hydroxyacyl-CoA dehydrogenase / enoyl-CoA hydratase / 3-hydroxybutyryl-CoA epimerase: fadB1.
Glutaryl-CoA => Crotonoyl-CoA. Glutaryl-CoA + FAD <=> FADH2 + Crotonoyl-CoA + CO2 (R02487, EC 1.3.8.6). Catalysed by glutaryl-CoA dehydrogenase: fadE1 (CRES_0303).
Primary alcohol <=> Aldehyde. Primary alcohol + NAD+ <=> Aldehyde + NADH + H+ (R00623, EC 1.1.1.1). Catalysed by alcohol dehydrogenase, propanol-preferring: adhA (CRES_1157).

## Modules complete in this genome
beta-Oxidation, acyl-CoA synthesis (M00086)
